A KEGG organism pathway
Organism: Hylemonella gracilis (Prokaryotes > Bacteria > Betaproteobacteria > Hylemonella)
The steps and any description are KEGG's general ones. This genome's genes are matched to them by orthology.

Interactions and regulation (reference wiring, genes placed by orthology):
- Key: -> activation, -| inhibition, => induced expression, =| repressed expression, --- binding, -+- dissociation, ..> indirect effect, -/- lost interaction, ... state change.
- Sulfate/Thiosulfate is linked to the complex of DW355_12150 [cysA] + cysW + cysT + DW355_12135 [cysP] (relation type not given)
- Orthophosphate is linked to the complex of DW355_09495 [pstB] + DW355_09490 [pstA] + pstC + DW355_09480 [pstS] (relation type not given)
- Nitrate/Nitrite/Cyanate is linked to the complex of DW355_02895 [nrtC]/DW355_15210 [nrtC] + ntrB + DW355_02905 [nrtA]/DW355_15200 [nrtA] (relation type not given)
- Lipopolysaccharide is linked to the complex of DW355_06035 [wzt] + DW355_06030 [wzm] (relation type not given)
- Alkanesulfonate is linked to the complex of DW355_13715 [ssuB] + DW355_13725 [ssuC]/DW355_16920 [ssuC] + DW355_13720 [ssuA]/DW355_13740 [ssuA]/DW355_16930 [ssuA] (relation type not given)
- L-Glutamate/L-Aspartate is linked to the complex of DW355_06235 [gltL] + DW355_06225 [gltJ] + DW355_06230 [gltK] + DW355_06220 [gltI] (relation type not given)
- Lipo-oligosaccharide is linked to the complex of DW355_13245 [nodI] + DW355_13240 [nodJ] (relation type not given)
- Spermidine/Putrescine is linked to the complex of DW355_09660 [potA] + DW355_09655 [potB] + DW355_09650 [potC] + DW355_09665 [potD] (relation type not given)
- Fe3+ is linked to the complex of DW355_00160 [afuC]/DW355_05555 [afuC] + DW355_00155 [afuB]/DW355_05560 [afuB] + DW355_00165 [afuA] (relation type not given)
- Molybdate is linked to the complex of modC + modB + modA/DW355_01260 [modA]/DW355_09685 [modA] (relation type not given)
- L-Glutamate is linked to the complex of DW355_15035 [gluD] + DW355_15030 [gluC] + DW355_15025 [gluB] (relation type not given)
- Lipoprotein is linked to the complex of lolD + DW355_08355 [lolC_E_F] (relation type not given)
- Putrescine is linked to the complex of DW355_03930 [potI] + potA + DW355_00735 [potF]/DW355_03915 [potF] + DW355_03925 [potH] (relation type not given)
- Lipopolysaccharide is linked to the complex of lptB + lptG + lptF (relation type not given)
- Maltose/Maltodextrin is linked to DW355_07755 [malK]/DW355_05715 [msmX] (relation type not given)
- Galactose oligosaccharide/Cyclomaltodextrin/Maltodextrin is linked to DW355_07755 [malK]/DW355_05715 [msmX] (relation type not given)
- L-Valine/L-Leucine/L-Isoleucine is linked to the complex of DW355_02135 [livF] group (DW355_02135 [livF], DW355_02590 [livF], DW355_04455 [livF], DW355_05280 [livF], DW355_09125 [livF], DW355_09630 [livF], DW355_10135 [livF], DW355_10960 [livF], DW355_11025 [livF], DW355_12855 [livF], DW355_13090 [livF]) + DW355_02140 [livG] group (DW355_02140 [livG], DW355_13420 [livG], DW355_02595 [livG], DW355_04450 [livG], DW355_05275 [livG], DW355_09130 [livG], DW355_09625 [livG], DW355_10130 [livG], DW355_10955 [livG], DW355_11020 [livG], DW355_12860 [livG], DW355_13085 [livG]) + DW355_02600 [livM] group (DW355_02600 [livM], DW355_09135 [livM], DW355_09620 [livM], DW355_10145 [livM], DW355_10205 [livM], DW355_10950 [livM], DW355_12865 [livM], DW355_13080 [livM]) + DW355_02145 [livH] group (DW355_02145 [livH], DW355_02605 [livH], DW355_04440 [livH], DW355_05270 [livH], DW355_09140 [livH], DW355_09615 [livH], DW355_10200 [livH], DW355_10945 [livH], DW355_11010 [livH], DW355_12870 [livH], DW355_13055 [livH], DW355_13425 [livH]) + DW355_02150 [livK] group (DW355_02150 [livK], DW355_02610 [livK], DW355_04435 [livK], DW355_05265 [livK], DW355_09515 [livK], DW355_09610 [livK], DW355_10125 [livK], DW355_10195 [livK], DW355_10940 [livK], DW355_11005 [livK], DW355_12605 [livK], DW355_12875 [livK], DW355_13060 [livK], DW355_13430 [livK], DW355_15925 [livK]) (relation type not given)
- Melibiose/Raffinose/Isomaltotriose is linked to DW355_05715 [msmX] (relation type not given)
- Mannitol/D-Sorbitol is linked to the complex of DW355_07755 [malK]/DW355_05715 [msmX] + DW355_07750 [smoG] + DW355_07745 [smoF] + DW355_07740 [smoE]/DW355_07815 [smoE] (relation type not given)
- Urea is linked to the complex of urtE + urtD + urtC + urtB + urtA (relation type not given)
- Sucrose/Maltose/alpha,alpha-Trehalose is linked to DW355_05715 [msmX] (relation type not given)
- alpha,alpha-Trehalose/Maltose is linked to DW355_07755 [malK] (relation type not given)
- Cellobiose is linked to DW355_05715 [msmX] (relation type not given)
- alpha-1,5-L-Arabinobiose/alpha-1,5-L-Arabinotriose/alpha-1,5-L-Arabinotetraose is linked to DW355_05715 [msmX] (relation type not given)
- Chitobiose is linked to DW355_05715 [msmX] (relation type not given)
- Phospholipid is linked to the complex of DW355_08120 [mlaF] + mlaE + DW355_08140 [mlaC] + mlaD + DW355_08145 [mlaB] (relation type not given)
- D-Glucose/D-Mannose is linked to the complex of DW355_05715 [msmX] + DW355_05710 [gtsC] + DW355_05705 [gtsB] + DW355_05695 [gtsA] (relation type not given)
- Adenosine/Inosine/Uridine is linked to the complex of DW355_00390 [bmpA] group (DW355_00390 [bmpA], DW355_04660 [bmpA], DW355_04730 [bmpA], DW355_05620 [bmpA], DW355_12690 [bmpA]) + DW355_00375 [nupC] group (DW355_00375 [nupC], DW355_04655 [nupC], DW355_05605 [nupC], DW355_12705 [nupC]) + DW355_00385 [nupA] group (DW355_00385 [nupA], DW355_04645 [nupA], DW355_05615 [nupA], DW355_12695 [nupA]) + DW355_00380 [nupB] group (DW355_00380 [nupB], DW355_04650 [nupB], DW355_05610 [nupB], DW355_12700 [nupB]) (relation type not given)
- D-Xylose is linked to the complex of xylG + DW355_17145 [xylH] + xylF (relation type not given)
- AI-2/D-Ribose/D-Xylose is linked to the complex of DW355_12355 [rbsA] + DW355_12350 [rbsC] + DW355_12345 [rbsB] (relation type not given)
- D-Galactofuranose is linked to the complex of DW355_08860 [ytfQ] + DW355_08840 [ytfR] + DW355_08830 [ytfT]/DW355_08835 [ytfT] (relation type not given)
- sn-Glycerol 3-phosphate is linked to the complex of DW355_00790 [ugpC]/DW355_14790 [ugpC] + DW355_00785 [ugpE]/DW355_14805 [ugpE] + DW355_00780 [ugpA]/DW355_14800 [ugpA] + DW355_00770 [ugpB]/DW355_14795 [ugpB] (relation type not given)
- Glycerol is linked to the complex of DW355_01495 [glpS] + DW355_01480 [glpQ] + DW355_01485 [glpP] + DW355_01470 [glpV] + DW355_01490 [glpT] (relation type not given)

Genes:
- DW355_12135: sulfate ABC transporter substrate-binding protein [K02048]
- DW355_13750: sulfate ABC transporter substrate-binding protein [K23163]
- cysT (DW355_12140): sulfate ABC transporter permease subunit CysT [K02046]
- cysW (DW355_12145): sulfate ABC transporter permease subunit CysW [K02047]
- DW355_12150: sulfate ABC transporter ATP-binding protein [K02045; EC 7.3.2.3]
- DW355_02905: nitrate ABC transporter substrate-binding protein [K15576]
- DW355_15200: nitrate ABC transporter substrate-binding protein [K15576]
- ntrB (DW355_02900): nitrate ABC transporter, permease protein [K15577]
- ntrB (DW355_15205): nitrate ABC transporter, permease protein [K15577]
- DW355_02895: ABC transporter ATP-binding protein [K15578; EC 7.3.2.4]
- DW355_15210: ABC transporter ATP-binding protein [K15578; EC 7.3.2.4]
- DW355_13720: aliphatic sulfonate ABC transporter substrate-binding protein [K15553]
- DW355_13740: sulfonate ABC transporter substrate-binding protein [K15553]
- DW355_16930: sulfonate ABC transporter substrate-binding protein [K15553]
- DW355_13725: aliphatic sulfonate ABC transporter permease SsuC [K15554]
- DW355_16920: ABC transporter permease [K15554]
- DW355_13715: ATP-binding cassette domain-containing protein [K15555; EC 7.6.2.14]
- DW355_01260: ABC transporter substrate-binding protein [K02020]
- DW355_09685: ABC transporter substrate-binding protein [K02020]
- modA (DW355_15365): molybdate ABC transporter substrate-binding protein [K02020]
- modB (DW355_15360): molybdate ABC transporter permease subunit [K02018]
- modC (DW355_15355): molybdenum ABC transporter ATP-binding protein [K02017; EC 7.3.2.5]
- DW355_00165: putative 2-aminoethylphosphonate ABC transporter substrate-binding protein [K02012]
- DW355_00155: putative 2-aminoethylphosphonate ABC transporter permease subunit [K02011]
- DW355_05560: iron ABC transporter permease [K02011]
- DW355_00160: putative 2-aminoethylphosphonate ABC transporter ATP-binding protein [K02010; EC 7.2.2.7]
- DW355_05555: ABC transporter ATP-binding protein [K02010; EC 7.2.2.7]
- DW355_09665: extracellular solute-binding protein [K11069]
- DW355_09650: ABC transporter permease [K11070]
- DW355_09655: ABC transporter permease [K11071]
- DW355_09660: ABC transporter ATP-binding protein [K11072; EC 7.6.2.11]
- DW355_00735: polyamine ABC transporter substrate-binding protein [K11073]
- DW355_03915: polyamine ABC transporter substrate-binding protein [K11073]
- DW355_03930: ABC transporter permease subunit [K11074]
- DW355_03925: ABC transporter permease subunit [K11075]
- potA (DW355_03920): polyamine ABC transporter ATP-binding protein [K11076; EC 7.6.2.16]
- DW355_07755: sn-glycerol-3-phosphate ABC transporter ATP-binding protein UgpC [K10111; EC 7.5.2.-]
- DW355_05715: ABC transporter ATP-binding protein [K10112; EC 7.5.2.-]
- DW355_07740: sugar ABC transporter substrate-binding protein [K10227]
- DW355_07815: sugar ABC transporter substrate-binding protein [K10227]
- DW355_07745: sugar ABC transporter permease [K10228]
- DW355_07750: carbohydrate ABC transporter permease [K10229]
- DW355_08855: sugar ABC transporter substrate-binding protein [K10546]
- DW355_08845: sugar ABC transporter permease [K10547]
- DW355_08850: sugar ABC transporter ATP-binding protein [K10548; EC 7.5.2.-]
- DW355_08140: ABC transporter substrate-binding protein [K07323]
- mlaD (DW355_08130): outer membrane lipid asymmetry maintenance protein MlaD [K02067]
- mlaE (DW355_08125): lipid asymmetry maintenance ABC transporter permease subunit MlaE [K02066]
- DW355_08145: STAS domain-containing protein [K07122]
- DW355_08120: ABC transporter ATP-binding protein [K02065]
- DW355_00390: BMP family ABC transporter substrate-binding protein [K07335]
- DW355_04660: BMP family ABC transporter substrate-binding protein [K07335]
- DW355_04730: BMP family ABC transporter substrate-binding protein [K07335]
- DW355_05620: BMP family ABC transporter substrate-binding protein [K07335]
- DW355_12690: BMP family ABC transporter substrate-binding protein [K07335]
- DW355_00380: ABC transporter permease [K23535]
- DW355_04650: ABC transporter permease [K23535]
- DW355_05610: ABC transporter permease [K23535]
- DW355_12700: ABC transporter permease [K23535]
- DW355_00375: ABC transporter permease [K23536]
- DW355_04655: ABC transporter permease [K23536]
- DW355_05605: ABC transporter permease [K23536]
- DW355_12705: ABC transporter permease [K23536]
- DW355_00385: ABC transporter ATP-binding protein [K23537]
- DW355_04645: ABC transporter ATP-binding protein [K23537]
- DW355_05615: ABC transporter ATP-binding protein [K23537]
- DW355_12695: ABC transporter ATP-binding protein [K23537]
- DW355_05695: carbohydrate ABC transporter substrate-binding protein [K17315]
- DW355_05705: sugar ABC transporter permease [K17316]
- DW355_05710: carbohydrate ABC transporter permease [K17317]
- DW355_12345: ABC transporter substrate-binding protein [K10439]
- DW355_12350: ABC transporter permease [K10440]
- DW355_12355: sugar ABC transporter ATP-binding protein [K10441; EC 7.5.2.7]
- DW355_08860: LacI family transcriptional regulator [K23508]
- DW355_08830: sugar ABC transporter permease YjfF [K23509]
- DW355_08835: ABC transporter permease [K23509]
- DW355_08840: sugar ABC transporter ATP-binding protein [K10820; EC 7.5.2.9]
- xylF (DW355_17155): D-xylose ABC transporter substrate-binding protein [K10543]
- DW355_17145: sugar ABC transporter permease [K10544]
- xylG (DW355_17150): D-xylose ABC transporter ATP-binding protein [K10545; EC 7.5.2.10]
- DW355_01470: carbohydrate ABC transporter substrate-binding protein [K17321]
- DW355_01485: sugar ABC transporter permease [K17322]
- DW355_01480: carbohydrate ABC transporter permease [K17323]
- DW355_01495: ABC transporter ATP-binding protein [K17324]
- DW355_01490: ABC transporter ATP-binding protein [K17325]
- DW355_00770: sn-glycerol-3-phosphate ABC transporter substrate-binding protein UgpB [K05813]
- DW355_14795: ABC transporter substrate-binding protein [K05813]
- DW355_00780: sn-glycerol-3-phosphate ABC transporter permease UgpA [K05814]
- DW355_14800: sugar ABC transporter permease [K05814]
- DW355_00785: sn-glycerol-3-phosphate ABC transporter permease UgpE [K05815]
- DW355_14805: carbohydrate ABC transporter permease [K05815]
- DW355_00790: sn-glycerol-3-phosphate import ATP-binding protein UgpC [K05816; EC 7.6.2.10]
- DW355_14790: ABC transporter ATP-binding protein [K05816; EC 7.6.2.10]
- DW355_09480: phosphate ABC transporter substrate-binding protein PstS [K02040]
- pstC (DW355_09485): phosphate ABC transporter permease subunit PstC [K02037]
- DW355_09490: phosphate ABC transporter permease PtsA [K02038]
- DW355_09495: phosphate ABC transporter ATP-binding protein PstB [K02036; EC 7.3.2.1]
- DW355_06220: amino acid ABC transporter substrate-binding protein [K10001]
- DW355_06230: amino acid ABC transporter permease [K10002]
- DW355_06225: amino acid ABC transporter permease [K10003]
- DW355_06235: amino acid ABC transporter ATP-binding protein [K10004; EC 7.4.2.1]
- DW355_15025: ABC transporter substrate-binding protein [K10005]
- DW355_15030: amino acid ABC transporter permease [K10006]
- DW355_15035: amino acid ABC transporter permease [K10007]
- DW355_02150: branched-chain amino acid ABC transporter substrate-binding protein [K01999]
- DW355_02610: ABC transporter substrate-binding protein [K01999]
- DW355_04435: branched-chain amino acid ABC transporter substrate-binding protein [K01999]
- DW355_05265: ABC transporter substrate-binding protein [K01999]
- DW355_09515: ABC transporter substrate-binding protein [K01999]
- DW355_09610: ABC transporter substrate-binding protein [K01999]
- DW355_10125: ABC transporter permease [K01999]
- DW355_10195: branched-chain amino acid ABC transporter substrate-binding protein [K01999]
- DW355_10940: amino acid ABC transporter substrate-binding protein [K01999]
- DW355_11005: ABC transporter substrate-binding protein [K01999]
- DW355_12605: branched-chain amino acid ABC transporter substrate-binding protein [K01999]
- DW355_12875: branched-chain amino acid ABC transporter substrate-binding protein [K01999]
- DW355_13060: ABC transporter substrate-binding protein [K01999]
- DW355_13430: ethanolamine utilization protein EutN [K01999]
- DW355_15925: branched-chain amino acid ABC transporter substrate-binding protein [K01999]
- DW355_02145: branched-chain amino acid ABC transporter permease [K01997]
- DW355_02605: branched-chain amino acid ABC transporter permease [K01997]
- DW355_04440: branched-chain amino acid ABC transporter permease [K01997]
- DW355_05270: ABC transporter permease [K01997]
- DW355_09140: branched-chain amino acid ABC transporter permease [K01997]
- DW355_09615: branched-chain amino acid ABC transporter permease [K01997]
- DW355_10200: branched-chain amino acid ABC transporter permease [K01997]
- DW355_10945: branched-chain amino acid ABC transporter permease [K01997]
- DW355_11010: branched-chain amino acid ABC transporter permease [K01997]
- DW355_12870: branched-chain amino acid ABC transporter permease [K01997]
- DW355_13055: branched-chain amino acid ABC transporter permease [K01997]
- DW355_13425: branched-chain amino acid ABC transporter permease [K01997]
- DW355_02140: ATP-binding cassette domain-containing protein [K01995]
- DW355_02600: branched-chain amino acid ABC transporter permease [K01998]
- DW355_09135: ABC transporter ATP-binding protein [K01998]
- DW355_09620: branched-chain amino acid ABC transporter permease [K01998]
- DW355_10145: branched-chain amino acid ABC transporter permease [K01998]
- DW355_10205: branched-chain amino acid ABC transporter permease [K01998]
- DW355_10950: branched-chain amino acid ABC transporter permease [K01998]
- DW355_12865: branched-chain amino acid ABC transporter permease [K01998]
- DW355_13080: branched-chain amino acid ABC transporter permease [K01998]
- DW355_13420: ATP-binding cassette domain-containing protein [K01995]
- DW355_02595: ABC transporter ATP-binding protein [K01995]
- DW355_04450: ABC transporter ATP-binding protein [K01995]
- DW355_05275: ABC transporter ATP-binding protein [K01995]
- DW355_09130: ABC transporter ATP-binding protein [K01995]
- DW355_09625: ABC transporter ATP-binding protein [K01995]
- DW355_10130: ABC transporter ATP-binding protein [K01995]
- DW355_10955: ABC transporter ATP-binding protein [K01995]
- DW355_11020: ABC transporter ATP-binding protein [K01995]
- DW355_12860: ABC transporter ATP-binding protein [K01995]
- DW355_13085: ABC transporter ATP-binding protein [K01995]
- DW355_02135: ABC transporter ATP-binding protein [K01996]
- DW355_02590: ABC transporter ATP-binding protein [K01996]
- DW355_04455: ABC transporter ATP-binding protein [K01996]
- DW355_05280: ABC transporter ATP-binding protein [K01996]
- DW355_09125: ABC transporter ATP-binding protein [K01996]
- DW355_09630: ABC transporter ATP-binding protein [K01996]
- DW355_10135: ABC transporter ATP-binding protein [K01996]
- DW355_10960: ABC transporter ATP-binding protein [K01996]
- DW355_11025: ABC transporter ATP-binding protein [K01996]
- DW355_12855: ABC transporter ATP-binding protein [K01996]
- DW355_13090: ABC transporter ATP-binding protein [K01996]
- urtA (DW355_00305): urea ABC transporter substrate-binding protein [K11959]
- urtA (DW355_06845): urea ABC transporter substrate-binding protein [K11959]
- urtB (DW355_00300): urea ABC transporter permease subunit UrtB [K11960]
- urtB (DW355_06840): urea ABC transporter permease subunit UrtB [K11960]
- urtC (DW355_00295): urea ABC transporter permease subunit UrtC [K11961]
- urtC (DW355_06835): urea ABC transporter permease subunit UrtC [K11961]
- urtD (DW355_00290): urea ABC transporter ATP-binding protein UrtD [K11962]
- urtD (DW355_06830): urea ABC transporter ATP-binding protein UrtD [K11962]
- urtE (DW355_00285): urea ABC transporter ATP-binding subunit UrtE [K11963]
- urtE (DW355_06825): urea ABC transporter ATP-binding subunit UrtE [K11963]
- DW355_12540: ABC transporter substrate-binding protein [K13893]
- DW355_12535: ABC transporter permease subunit [K13894]
- DW355_12525: ABC transporter ATP-binding protein [K13896]
- DW355_06030: ABC transporter permease [K09690]
- DW355_06035: ATP-binding cassette domain-containing protein [K09691; EC 7.5.2.14]
- DW355_13240: nodulation protein NodJ [K09694]
- DW355_13245: ATP-binding cassette domain-containing protein [K09695]
- DW355_08355: lipoprotein-releasing ABC transporter permease subunit [K09808]
- lolD (DW355_08360): lipoprotein-releasing ABC transporter ATP-binding protein LolD [K09810; EC 7.6.2.-]
- lptF (DW355_12620): LPS export ABC transporter permease LptF [K07091]
- lptG (DW355_12625): LPS export ABC transporter permease LptG [K11720]
- lptB (DW355_04775): LPS export ABC transporter ATP-binding protein [K06861; EC 7.5.2.5]
- msbA (DW355_12065): lipid A export permease/ATP-binding protein MsbA [K11085; EC 7.5.2.6]
- DW355_06215: ABC transporter ATP-binding protein/permease [K24821]
- macB (DW355_06920): MacB family efflux pump subunit [K05685; EC 7.6.2.-]

The pathway described above: ABC transporters - Hylemonella gracilis
KEGG pathway hgr02010
Class: Environmental Information Processing > Membrane transport

The ATP-binding cassette (ABC) transporters form one of the largest known protein families, and are widespread in bacteria, archaea, and eukaryotes. They couple ATP hydrolysis to active transport of a wide variety of substrates such as ions, sugars, lipids, sterols, peptides, proteins, and drugs. The structure of a prokaryotic ABC transporter usually consists of three components; typically two integral membrane proteins each having six transmembrane segments, two peripheral proteins that bind and hydrolyze ATP, and a periplasmic (or lipoprotein) substrate-binding protein. Many of the genes for the three components form operons as in fact observed in many bacterial and archaeal genomes. On the other hand, in a typical eukaryotic ABC transporter, the membrane spanning protein and the ATP-binding protein are fused, forming a multi-domain protein with the membrane-spanning domain (MSD) and the nucleotide-binding domain (NBD).
